KBase model GCF_000237865.1: Citrate cycle (TCA cycle)
Organism: Haloquadratum walsbyi C23
10 reactions and 8 genes.
The model file names no subsystems; reactions are grouped by the subsystem or pathway that their identifiers have in BiGG, VMH, KEGG or MetaCyc, so a group may be only a fragment of its pathway.

- NAD + L-Malate ⇌ NADH + Oxaloacetate + H+ in the cytosol. (S)-malate:NAD+ oxidoreductase (EC 1.1.1.299, 1.1.1.37), encoded by mdh.
- H2O + Acetyl-CoA + Oxaloacetate → CoA + H+ + Citrate in the cytosol. acetyl-CoA:oxaloacetate C-acetyltransferase (thioester-hydrolysing) (EC 2.3.3.1, 2.3.3.16, 2.3.3.3), encoded by citZ.
- Citrate ⇌ H2O + cis-Aconitate in the cytosol. citrate hydro-lyase (cis-aconitate-forming) (EC 4.2.1.3, 4.2.1.4), encoded by HQRW_RS11835.
- Isocitrate ⇌ H2O + cis-Aconitate in the cytosol. isocitrate hydro-lyase (cis-aconitate-forming) (EC 4.2.1.3), encoded by HQRW_RS11835.
- ATP + CoA + Succinate ⇌ ADP + Phosphate + Succinyl-CoA in the cytosol. Succinate:CoA ligase (ADP-forming) (EC 6.2.1.5), encoded by sucD and sucC.
- L-Malate ⇌ H2O + Fumarate in the cytosol. (S)-malate hydro-lyase (fumarate-forming) (EC 4.2.1.2), encoded by HQRW_RS07860.
- NADP + Isocitrate ⇌ NADPH + H+ + Oxalosuccinate in the cytosol. Isocitrate:NADP+ oxidoreductase (decarboxylating) (EC 1.1.1.42), encoded by icd.
- H+ + Oxalosuccinate → CO2 + 2-Oxoglutarate in the cytosol. oxalosuccinate carboxy-lyase (2-oxoglutarate-forming) (EC 1.1.1.42, 4.1.1.-), encoded by icd.
- 2-Oxoglutarate + TPP + H+ → CO2 + 3-Carboxy-1-hydroxypropyl-ThPP in the cytosol. 2-Oxoglutarate:Thiamin diphosphate 2-oxidoreductase(decarboxylating (EC 1.2.4.2), encoded by HQRW_RS04085.
- Lipoamide + 3-Carboxy-1-hydroxypropyl-ThPP ⇌ TPP + S-Succinyldihydrolipoamide in the cytosol. 3-Carboxy-1-hydroxypropyl-ThPP:lipoamde (EC 1.2.4.2), encoded by HQRW_RS04085.